Phenylpropanoid biosynthesis, initial reactions

Organism: Beta vulgaris
Source: Plant Reactome R-BVU-1119582; GO: coumarin biosynthetic process (GO:0009805)

Inferred computationally, by protein orthology, from the curated rice pathway; names of forms and residue numbers follow that pathway's proteins.

Parent pathway: Secondary metabolism

Steps in order:

Reaction 1: Phenylalanine ammonia-lyase
Reaction: L-Phe → NH3 + trans-cinnamate
Location: cytosol
Enzyme or catalyst: LOC104898673, phenylalanine ammonia-lyase activity (EC 4.3.1.24)
Where:
  L-Phe = L-phenylalanine zwitterion
  trans-cinnamate = trans-cinnamic acid
Follows, from another pathway: aromatic amino acid transferase (in Phenylalanine biosynthesis I)
Next: step 2

Reaction 2: Trans-cinnamate 4-monooxygenase
Reaction: trans-cinnamate + O2 + NADPH + H+ → H2O + NADP+ + 4-coumarate
Location: cytosol
Enzyme or catalyst: LOC104900289, trans-cinnamate 4-monooxygenase activity (EC 1.14.14.91)
Where:
  4-coumarate = trans-4-coumaric acid

Participating genes (2): LOC104898673, LOC104900289